Acetyl-CoA biosynthesis in Erysipelothrix piscisicarius

Class: Metabolic intermediate biosynthesis. Proteins placed by automatic annotation (unreviewed entries).

Sub-pathway: acetyl-CoA from acetate
Step 1 of 2: acetate kinase (EC 2.7.2.1). Genes: ackA (EEI45_05555, A0A3S8RMW6)
  acetate + ATP = acetyl phosphate + ADP [RHEA:11352]
